Base excision repair - Acinetobacter lanii
KEGG pathway alj03410
Organism: Acinetobacter lanii (Prokaryotes > Bacteria > other Gammaproteobacteria > Acinetobacter)
Genes are placed on KEGG's reference pathway by orthology. The organism may not use every step.
Class: Genetic Information Processing > Replication and repair

## Genes
nth (G8D99_10955): endonuclease III [K10773; EC 3.2.2.-, 4.2.99.18]
ung (G8D99_06065): uracil-DNA glycosylase [K03648; EC 3.2.2.27]
mutY (G8D99_00345): A/G-specific adenine glycosylase [K03575; EC 3.2.2.31]
mutM (G8D99_02840): bifunctional DNA-formamidopyrimidine glycosylase/DNA-(apurinic or apyrimidinic site) lyase [K10563; EC 3.2.2.23, 4.2.99.18]
G8D99_00330: DNA-3-methyladenine glycosylase I [K01246; EC 3.2.2.20]
xth (G8D99_00730): exodeoxyribonuclease III [K01142; EC 3.1.11.2]
polA (G8D99_12575): DNA polymerase I [K02335; EC 2.7.7.7]
recJ (G8D99_00845): single-stranded-DNA-specific exonuclease RecJ [K07462; EC 3.1.-.-]
ligA (G8D99_03060): NAD-dependent DNA ligase LigA [K01972; EC 6.5.1.2]
